Organism: Yersinia pestis CO92, genome GCF_000009065.1 (Gammaproteobacteria); 11 of 11 orthologous groups of one pathway present.

- MurA, UDP-N-acetylglucosamine enolpyruvyl transferase (COG0766; EC 2.5.1.7): YPO_RS18815 (WP_002210127.1, 420 aa)
  phosphoenolpyruvate + UDP-N-acetyl-alpha-D-glucosamine = UDP-N-acetyl-3-O-(1-carboxyvinyl)-alpha-D-glucosamine + phosphate
- MurB, UDP-N-acetylmuramate dehydrogenase (COG0812; 1.3.1.98): YPO_RS19845 (WP_002212288.1, 345 aa)
  UDP-N-acetyl-alpha-D-muramate + NADP(+) = UDP-N-acetyl-3-O-(1-carboxyvinyl)-alpha-D-glucosamine + NADPH + H(+)
- MurC, UDP-N-acetylmuramate-alanine ligase (COG0773; EC 6.3.2.8): YPO_RS03770 (WP_002216457.1, 491 aa), YPO_RS18565 (WP_002210171.1, 460 aa)
  UDP-N-acetyl-alpha-D-muramate + L-alanine + ATP = UDP-N-acetyl-alpha-D-muramoyl-L-alanine + ADP + phosphate + H(+)
- MurD, UDP-N-acetylmuramoylalanine-D-glutamate ligase (COG0771; EC 6.3.2.9): YPO_RS03755 (WP_002210436.1, 438 aa)
  UDP-N-acetyl-alpha-D-muramoyl-L-alanine + D-glutamate + ATP = UDP-N-acetyl-alpha-D-muramoyl-L-alanyl-D-glutamate + ADP + phosphate + H(+)
- MurE, UDP-N-acetylmuramyl tripeptide synthase (COG0769; EC 6.3.2.13): YPO_RS03740 (WP_002210439.1, 495 aa)
  UDP-N-acetyl-alpha-D-muramoyl-L-alanyl-D-glutamate + meso-2,6-diaminopimelate + ATP = UDP-N-acetyl-alpha-D-muramoyl-L-alanyl-gamma-D-glutamyl-meso-2,6-diaminopimelate + ADP + phosphate + H(+)
- MurF, UDP-N-acetylmuramyl pentapeptide synthase (COG0770; EC 6.3.2.10): YPO_RS03745 (WP_002210438.1, 458 aa)
  UDP-N-acetyl-alpha-D-muramoyl-L-alanyl-gamma-D-glutamyl-L-lysine + D-alanyl-D-alanine + ATP = UDP-N-acetyl-alpha-D-muramoyl-L-alanyl-gamma-D-glutamyl-L-lysyl-D-alanyl-D-alanine + ADP + phosphate + H(+)
- Rfe, UDP-N-acetylmuramyl pentapeptide phosphotransferase/UDP-N-acetylglucosamine-1-phosphate transferase (COG0472; EC 2.7.8.13): YPO_RS03750 (WP_002210437.1, 360 aa), YPO_RS20440 (WP_002211988.1, 365 aa)
  UDP-N-acetyl-alpha-D-muramoyl-L-alanyl-gamma-D-glutamyl-L-lysyl-D-alanyl-D-alanine + di-trans,octa-cis-undecaprenyl phosphate = Mur2Ac(oyl-L-Ala-gamma-D-Glu-L-Lys-D-Ala-D-Ala)-di-trans,octa-cis-undecaprenyl diphosphate + UMP
- MurG, UDP-N-acetylglucosamine:LPS N-acetylglucosamine transferase (COG0707; EC 2.4.1.227): YPO_RS03765 (WP_002210434.1, 356 aa)
  Mur2Ac(oyl-L-Ala-gamma-D-Glu-L-Lys-D-Ala-D-Ala)-di-trans,octa-cis-undecaprenyl diphosphate + UDP-N-acetyl-alpha-D-glucosamine = beta-D-GlcNAc-(1->4)-Mur2Ac(oyl-L-Ala-gamma-D-Glu-L-Lys-D-Ala-D-Ala)-di-trans,octa-cis-undecaprenyl diphosphate + UDP + H(+)
- MurI, Glutamate racemase (COG0796; EC 5.1.1.3): YPO_RS20680 (WP_002228171.1, 287 aa)
  L-glutamate = D-glutamate
- DdlA, D-alanine-D-alanine ligase (COG1181; EC 6.3.2.4): YPO_RS03775 (WP_002210432.1, 306 aa)
  2 D-alanine + ATP = D-alanyl-D-alanine + ADP + phosphate + H(+)
- Alr, Alanine racemase (COG0787; EC 5.1.1.1): YPO_RS02615 (WP_002209096.1, 359 aa), YPO_RS09405 (WP_002210868.1, 409 aa)
  L-alanine = D-alanine

Pathway or system: Mureine biosynthesis.
